# Coenzyme metabolism > FMN/FAD biosynthesis

Organism: Chlamydomonas reinhardtii
Source: MapMan bin assignment (PLAZA 5.0)

Coenzyme metabolism > FMN/FAD biosynthesis > FMN hydrolase (1):
- CHLRE_13g563200v5 (uncharacterized protein)

Coenzyme metabolism > FMN/FAD biosynthesis > FAD synthetase (RibF) (1):
- CHLRE_13g607600v5 (uncharacterized protein)

Coenzyme metabolism > FMN/FAD biosynthesis > FAD pyrophosphatase (1):
CHLRE_06g285200v5

Coenzyme metabolism > FMN/FAD biosynthesis > pyrimidine reductase (PyrR) (1):
- CHLRE_17g728950v5 (uncharacterized protein)

Coenzyme metabolism > FMN/FAD biosynthesis > pyrimidine phosphatase (PyrP) (1):
- CHLRE_03g193300v5 (uncharacterized protein)

Coenzyme metabolism > FMN/FAD biosynthesis > lumazine synthase (RibE) (1):
CHLRE_02g088850v5

Coenzyme metabolism > FMN/FAD biosynthesis > riboflavin synthase (RibC) (1):
CHLRE_06g296600v5

Coenzyme metabolism > FMN/FAD biosynthesis > riboflavin kinase (1):
- CHLRE_06g311600v5 (uncharacterized protein)

Identifier: 7.10
Parent bin: Coenzyme metabolism
Child terms with annotated genes: Coenzyme metabolism > FMN/FAD biosynthesis > FMN hydrolase (1); Coenzyme metabolism > FMN/FAD biosynthesis > FAD synthetase (RibF) (1); Coenzyme metabolism > FMN/FAD biosynthesis > FAD pyrophosphatase (1); Coenzyme metabolism > FMN/FAD biosynthesis > pyrimidine reductase (PyrR) (1); Coenzyme metabolism > FMN/FAD biosynthesis > pyrimidine phosphatase (PyrP) (1); Coenzyme metabolism > FMN/FAD biosynthesis > lumazine synthase (RibE) (1); Coenzyme metabolism > FMN/FAD biosynthesis > riboflavin synthase (RibC) (1); Coenzyme metabolism > FMN/FAD biosynthesis > riboflavin kinase (1)
